Chorismate biosynthesis in Sorghum bicolor

Organism: Sorghum bicolor. PlantSEED functional roles with their genes and reactions; genes were assigned by protein similarity to curated Arabidopsis enzymes.

2-keto-3-deoxy-D-arabino-heptulosonate-7-phosphate synthase II (EC 2.5.1.54)
  genes: Sobic.001G351000, Sobic.002G379600, Sobic.007G225700
  H2O + Phosphoenolpyruvate + D-Erythrose4-phosphate => Phosphate + DAHP
3-dehydroquinate synthase (EC 4.2.3.4)
  genes: Sobic.002G279700
  DAHP => Phosphate + 5-Dehydroquinate
3-dehydroquinate dehydratase I (EC 4.2.1.10)
  genes: Sobic.003G169900, Sobic.008G116000, Sobic.008G116100
  5-Dehydroquinate <=> H2O + 3-Dehydroshikimate
Shikimate 5-dehydrogenase I alpha (EC 1.1.1.25)
  genes: Sobic.003G169900, Sobic.008G116000, Sobic.008G116100
  NADP + Shikimate <=> NADPH + H+ + 3-Dehydroshikimate
Shikimate kinase I (EC 2.7.1.71)
  genes: Sobic.004G236300, Sobic.006G235500
  ATP + Shikimate <=> ADP + H+ + 3-phosphoshikimate
5-Enolpyruvylshikimate-3-phosphate synthase (EC 2.5.1.19)
  genes: Sobic.010G023800
  Phosphoenolpyruvate + 3-phosphoshikimate <=> Phosphate + 5-O--1-Carboxyvinyl-3-phosphoshikimate
Chorismate synthase (EC 4.2.3.5)
  genes: Sobic.001G433700
  5-O--1-Carboxyvinyl-3-phosphoshikimate => Phosphate + Chorismate

Class: Amino acids

MetaCyc pathways covered: chorismate biosynthesis I; chorismate biosynthesis from 3-dehydroquinate